Organism: Vitrella brassicaformis. Proteins placed by automatic annotation (unreviewed entries).

Sub-pathway: L-homoserine from L-aspartate
Step 3 of 3: homoserine dehydrogenase (EC 1.1.1.3). Genes: Vbra_17964 (A0A0G4GJJ1)
  L-homoserine + NADP(+) = L-aspartate 4-semialdehyde + NADPH + H(+) [RHEA:15761]

Not placed at a step:
Other members. Genes: Vbra_10797 (A0A0G4E8W3), Vbra_12842 (A0A0G4EQR9), Vbra_15005 (A0A0G4FCV3)

Pathway: L-methionine biosynthesis via de novo pathway (amino-acid biosynthesis) in Vitrella brassicaformis.
